Chromatin organisation > nucleosome remodeling > SWR1 chromatin remodeling complex > component SWC6
Gossypium hirsutum, MapMan bin assignment (PLAZA 5.0)

Identifier: 12.4.4.3
Parent bin: Chromatin organisation > nucleosome remodeling > SWR1 chromatin remodeling complex

Genes assigned to this bin (2):
- Gohir.D03G142900
- Gohir.A03G025600
